Pathway: Galactose metabolism - Brachybacterium huguangmaarense
KEGG pathway bhq00052
Organism: Brachybacterium huguangmaarense (Prokaryotes > Bacteria > Actinomycetota > Brachybacterium)
The steps and any description are KEGG's general ones. This genome's genes are matched to them by orthology.
Class: Metabolism > Carbohydrate metabolism

[UDP-Galf biosynthesis, UDP-Glc => UDP-Galf (module M01004, complete in this genome)]
(1) UDP-glucose <=> UDP-alpha-D-galactose (R00291, EC 5.1.3.2). Catalysed by UDP-glucose 4-epimerase: galE (BRM3_06980).
(2) UDP-alpha-D-galactose <=> UDP-alpha-D-galactofuranose (R00505, EC 5.4.99.9). Catalysed by UDP-galactopyranose mutase: glf (BRM3_08550).

[Further reactions]
* alpha-D-Galactose => alpha-D-Galactose 1-phosphate. ATP + alpha-D-Galactose <=> ADP + alpha-D-Galactose 1-phosphate (R01092, EC 2.7.1.6). Catalysed by galactokinase: galK (BRM3_00845).
* D-Tagatose 6-phosphate <=> D-Tagatose 1,6-bisphosphate. D-Tagatose 6-phosphate + ATP <=> D-Tagatose 1,6-bisphosphate + ADP (R03236, EC 2.7.1.11). Catalysed by ATP-dependent phosphofructokinase / diphosphate-dependent phosphofructokinase: BRM3_14775.
* Galactitol => Galactitol 1-phosphate. Galactitol + Protein N(pi)-phospho-L-histidine <=> Galactitol 1-phosphate + Protein histidine (R05570, EC 2.7.1.200). Catalysed by galactitol PTS system EIIB component: BRM3_03800; galactitol PTS system EIIC component: BRM3_03805.
* Lactose => alpha-D-Glucose + D-Galactose. Lactose + H2O <=> alpha-D-Glucose + D-Galactose (R01678, EC 3.2.1.23). Catalysed by beta-galactosidase: BRM3_05840.
* alpha-D-Glucose <=> alpha-D-Glucose 6-phosphate. ATP + alpha-D-Glucose <=> ADP + alpha-D-Glucose 6-phosphate (R01786, EC 2.7.1.2). Catalysed by glucokinase: BRM3_06600, BRM3_12950.
* Galactan => D-Galactose. Galactan + H2O <=> D-Galactose + Galactan (R01105, EC 3.2.1.23). Catalysed by beta-galactosidase: BRM3_05840; beta-galactosidase: BRM3_05095.
* alpha-D-Galactosyl-(1->3)-1D-myo-inositol <=> D-Galactose + myo-Inositol. alpha-D-Galactosyl-(1->3)-1D-myo-inositol + H2O <=> myo-Inositol + D-Galactose (R01194, EC 3.2.1.22). Catalysed by alpha-galactosidase: BRM3_01970.
* Raffinose => Sucrose. Raffinose + H2O <=> D-Galactose + Sucrose (R01103, EC 3.2.1.22). Catalysed by alpha-galactosidase: BRM3_01970.
* Sucrose => D-Glucose + D-Fructose. Sucrose + H2O <=> D-Fructose + D-Glucose (R00801, EC 3.2.1.10, 3.2.1.20). Catalysed by oligo-1,6-glucosidase: BRM3_13575; alpha-glucosidase: BRM3_09785, BRM3_13550, BRM3_13580, BRM3_14170.
* Melibiose => D-Galactose + D-Glucose. Melibiose + H2O <=> D-Galactose + D-Glucose (R01101, EC 3.2.1.22). Catalysed by alpha-galactosidase: BRM3_01970.
* Stachyose => D-Galactose + Raffinose. Stachyose + H2O <=> Raffinose + D-Galactose (R03634, EC 3.2.1.22). Catalysed by alpha-galactosidase: BRM3_01970.
* D-Gal alpha 1->6D-Gal alpha 1->6D-Glucose => Melibiose + D-Galactose. D-Gal alpha 1->6D-Gal alpha 1->6D-Glucose + H2O <=> D-Galactose + Melibiose (R05549, EC 3.2.1.22). Catalysed by alpha-galactosidase: BRM3_01970.
* D-Glucose 1-phosphate <=> UDP-glucose. UTP + D-Glucose 1-phosphate <=> Diphosphate + UDP-glucose (R00289, EC 2.7.7.9). Catalysed by UTP--glucose-1-phosphate uridylyltransferase: BRM3_11025.
* D-Glucose 1-phosphate <=> alpha-D-Glucose 6-phosphate (R00959, EC 5.4.2.2). Catalysed by phosphoglucomutase: pgm (BRM3_02015).
* 3-beta-D-Galactosyl-sn-glycerol <=> Glycerol + D-Galactose. 3-beta-D-Galactosyl-sn-glycerol + H2O <=> D-Galactose + Glycerol (R01104, EC 3.2.1.22). Catalysed by alpha-galactosidase: BRM3_01970.
* Epimelibiose <=> D-Mannose + D-Galactose. Epimelibiose + H2O <=> D-Mannose + D-Galactose (R01329, EC 3.2.1.22). Catalysed by alpha-galactosidase: BRM3_01970.
* Melibiitol <=> D-Sorbitol + D-Galactose. Melibiitol + H2O <=> D-Sorbitol + D-Galactose (R02926, EC 3.2.1.22). Catalysed by alpha-galactosidase: BRM3_01970.

[Modules complete in this genome]
* UDP-Galf biosynthesis, UDP-Glc => UDP-Galf (M01004)
